# Amino acid metabolism > degradation > branched-chain amino acid > isovaleryl-CoA-dehydrogenase (IVDH)

Organism: Brassica napus
Source: MapMan bin assignment (PLAZA 5.0)

Genes assigned to this bin (2):
- A06p21480
- C03p69900

Identifier: 4.2.7.3
Parent bin: Amino acid metabolism > degradation > branched-chain amino acid
